# Peroxisome - Thiothrix litoralis
KEGG pathway tlo04146
Organism: Thiothrix litoralis (Prokaryotes > Bacteria > other Gammaproteobacteria > Thiothrix)
The steps and any description are KEGG's general ones. This genome's genes are matched to them by orthology.
Only part of this genome's gene assignments is listed here.
Class: Cellular Processes > Transport and catabolism

Genes:
- J9253_02670: isocitrate dehydrogenase [K00031; EC 1.1.1.42]
- icd (J9253_05420): NADP-dependent isocitrate dehydrogenase [K00031; EC 1.1.1.42]
- J9253_13275: isocitrate dehydrogenase [K00031; EC 1.1.1.42]
- J9253_03385: alanine-glyoxylate transaminase / serine-glyoxylate transaminase / serine-pyruvate transaminase [K00830; EC 2.6.1.44, 2.6.1.45, 2.6.1.51]
- J9253_15270: alanine-glyoxylate transaminase / serine-glyoxylate transaminase / serine-pyruvate transaminase [K00830; EC 2.6.1.44, 2.6.1.45, 2.6.1.51]
- J9253_13385: long-chain-fatty-acid---CoA ligase [K01897; EC 6.2.1.3]
